Organism: Zhongshania aliphaticivorans. Proteins placed by automatic annotation (unreviewed entries).

Member: D-alanine--D-alanine ligase (EC 6.3.2.4). Genes: ddlB (IHBHHGIJ_00579, A0A5S9N2R7)
  2 D-alanine + ATP = D-alanyl-D-alanine + ADP + phosphate + H(+) [RHEA:11224]
Member: UDP-N-acetylmuramate dehydrogenase (EC 1.3.1.98). Genes: murB (IHBHHGIJ_01535, A0A5S9NFY1)
  UDP-N-acetyl-alpha-D-muramate + NADP(+) = UDP-N-acetyl-3-O-(1-carboxyvinyl)-alpha-D-glucosamine + NADPH + H(+) [RHEA:12248]
Member: glutamate racemase (EC 5.1.1.3). Genes: murI (IHBHHGIJ_03406, A0A5S9Q7A5)
  L-glutamate = D-glutamate [RHEA:12813]
Member: UDP-N-acetylmuramoyl-L-alanine--D-glutamate ligase (EC 6.3.2.9). Genes: murD (IHBHHGIJ_00575, A0A5S9N315)
  UDP-N-acetyl-alpha-D-muramoyl-L-alanine + D-glutamate + ATP = UDP-N-acetyl-alpha-D-muramoyl-L-alanyl-D-glutamate + ADP + phosphate + H(+) [RHEA:16429]
Member: UDP-N-acetylglucosamine 1-carboxyvinyltransferase (EC 2.5.1.7). Genes: murA (IHBHHGIJ_00548, A0A5S9N118)
  phosphoenolpyruvate + UDP-N-acetyl-alpha-D-glucosamine = UDP-N-acetyl-3-O-(1-carboxyvinyl)-alpha-D-glucosamine + phosphate [RHEA:18681]
Member: UDP-N-acetylmuramate--L-alanine ligase (EC 6.3.2.8). Genes: murC (IHBHHGIJ_00578, A0A5S9MZX4)
  UDP-N-acetyl-alpha-D-muramate + L-alanine + ATP = UDP-N-acetyl-alpha-D-muramoyl-L-alanine + ADP + phosphate + H(+) [RHEA:23372]
Member: UDP-N-acetylmuramoyl-L-alanyl-D-glutamate--2,6-diaminopimelate ligase (EC 6.3.2.13). Genes: murE (IHBHHGIJ_00572, A0A5S9N415)
  UDP-N-acetyl-alpha-D-muramoyl-L-alanyl-D-glutamate + meso-2,6-diaminopimelate + ATP = UDP-N-acetyl-alpha-D-muramoyl-L-alanyl-gamma-D-glutamyl-meso-2,6-diaminopimelate + ADP + phosphate + H(+) [RHEA:23676]
Member: peptidoglycan glycosyltransferase (EC 2.4.99.28). Genes: ftsW (IHBHHGIJ_00576, A0A5S9N1B5), mrcA (IHBHHGIJ_00444, A0A5S9N3Q5), mrcB (IHBHHGIJ_02295, A0A5S9NPU8), mtgA (IHBHHGIJ_02712, A0A5S9PJU2), mrdB (IHBHHGIJ_02618, A0A5S9Q6C5)
  [GlcNAc-(1->4)-Mur2Ac(oyl-L-Ala-gamma-D-Glu-L-Lys-D-Ala-D-Ala)](n)-di-trans,octa-cis-undecaprenyl diphosphate + beta-D-GlcNAc-(1->4)-Mur2Ac(oyl-L-Ala-gamma-D-Glu-L-Lys-D-Ala-D-Ala)-di-trans,octa-cis-undecaprenyl diphosphate = [GlcNAc-(1->4)-Mur2Ac(oyl-L-Ala-gamma-D-Glu-L-Lys-D-Ala-D-Ala)](n+1)-di-trans,octa-cis-undecaprenyl diphosphate + di-trans,octa-cis-undecaprenyl diphosphate + H(+) [RHEA:23708]
Member: UDP-N-acetylmuramoyl-tripeptide--D-alanyl-D-alanine ligase (EC 6.3.2.10). Genes: murF (IHBHHGIJ_00573, A0A5S9N5B8)
  D-alanyl-D-alanine + UDP-N-acetyl-alpha-D-muramoyl-L-alanyl-gamma-D-glutamyl-meso-2,6-diaminopimelate + ATP = UDP-N-acetyl-alpha-D-muramoyl-L-alanyl-gamma-D-glutamyl-meso-2,6-diaminopimeloyl-D-alanyl-D-alanine + ADP + phosphate + H(+) [RHEA:28374]
Member: phospho-N-acetylmuramoyl-pentapeptide-transferase (EC 2.7.8.13). Genes: mraY (IHBHHGIJ_00574, A0A5S9N4F3)
  UDP-N-acetyl-alpha-D-muramoyl-L-alanyl-gamma-D-glutamyl-meso-2,6-diaminopimeloyl-D-alanyl-D-alanine + di-trans,octa-cis-undecaprenyl phosphate = di-trans,octa-cis-undecaprenyl diphospho-N-acetyl-alpha-D-muramoyl-L-alanyl-D-glutamyl-meso-2,6-diaminopimeloyl-D-alanyl-D-alanine + UMP [RHEA:28386]
Member: undecaprenyldiphospho-muramoylpentapeptide beta-N-acetylglucosaminyltransferase (EC 2.4.1.227). Genes: murG_1 (IHBHHGIJ_00577, A0A5S9N140)
  di-trans,octa-cis-undecaprenyl diphospho-N-acetyl-alpha-D-muramoyl-L-alanyl-D-glutamyl-meso-2,6-diaminopimeloyl-D-alanyl-D-alanine + UDP-N-acetyl-alpha-D-glucosamine = di-trans,octa-cis-undecaprenyl diphospho-[N-acetyl-alpha-D-glucosaminyl-(1->4)]-N-acetyl-alpha-D-muramoyl-L-alanyl-D-glutamyl-meso-2,6-diaminopimeloyl-D-alanyl-D-alanine + UDP + H(+) [RHEA:31227]
Other members. Genes: ftsI (IHBHHGIJ_00571, A0A5S9N022), dacA (IHBHHGIJ_02615, A0A5S9NV00), mrdA (IHBHHGIJ_02619, A0A5S9Q6H7), murJ (IHBHHGIJ_03097, A0A5S9QHW3)

Pathway: peptidoglycan biosynthesis (cell wall biogenesis) in Zhongshania aliphaticivorans.
